Organism: Pontibacillus litoralis JSM 072002. Proteins placed by automatic annotation (unreviewed entries).

Sub-pathway: L-leucine from 3-methyl-2-oxobutanoate
Step 1 of 4: 2-isopropylmalate synthase (EC 2.3.3.13). Genes: leuA (N784_02855, A0A0A5G4V9)
  3-methyl-2-oxobutanoate + acetyl-CoA + H2O = (2S)-2-isopropylmalate + CoA + H(+) [RHEA:21524]
Step 2 of 4: 3-isopropylmalate dehydratase (EC 4.2.1.33). Genes: leuD (N784_02840, A0A0A5G1U7), leuC (N784_02845, A0A0A5HTX6)
  (2R,3S)-3-isopropylmalate = (2S)-2-isopropylmalate [RHEA:32287]
Step 3 of 4: 3-isopropylmalate dehydrogenase (EC 1.1.1.85). Genes: leuB (N784_02850, A0A0A5G7C5)
  (2R,3S)-3-isopropylmalate + NAD(+) = 4-methyl-2-oxopentanoate + CO2 + NADH [RHEA:32271]
Step 4 of 4: branched-chain-amino-acid transaminase (EC 2.6.1.42). Genes: ilvE (N784_02875, A0A0A5G7C9)
  L-leucine + 2-oxoglutarate = 4-methyl-2-oxopentanoate + L-glutamate [RHEA:18321]
  L-valine + 2-oxoglutarate = 3-methyl-2-oxobutanoate + L-glutamate [RHEA:24813]
  L-isoleucine + 2-oxoglutarate = (S)-3-methyl-2-oxopentanoate + L-glutamate [RHEA:24801]

Pathway: L-leucine biosynthesis (amino-acid biosynthesis) in Pontibacillus litoralis JSM 072002.
